# Vesicle trafficking > post-Golgi trafficking > target membrane fusion > membrane fusion complexes > R-type SNARE longin components > YKT6-group component

Organism: Salvia bowleyana
Source: MapMan bin assignment (PLAZA 5.0)

Genes assigned to this bin (1):
- SalBow1G7292

Identifier: 22.3.5.1.5.2
Parent bin: Vesicle trafficking > post-Golgi trafficking > target membrane fusion > membrane fusion complexes > R-type SNARE longin components
